One subsystem of EMBL GEMs Marivirga tractuosa DSM 4126, a genome-scale metabolic model of Marivirga tractuosa DSM 4126: 113 reactions and 94 genes.
The model file names no subsystems; reactions are grouped by the subsystem or pathway that their identifiers have in BiGG, VMH, KEGG or MetaCyc, so a group may be only a fragment of its pathway.

1. 4-amino-4-deoxychorismate synthase, EC 2.6.1.85
   Chorismate + L-Glutamine -> 4-amino-4-deoxychorismate + L-Glutamate  (cytosol)
   Genes: WP_013452909.1 and WP_013453916.1

2. 4-aminobenzoate synthase, EC 4.1.3.38
   4-amino-4-deoxychorismate -> 4-Aminobenzoate + H+ + Pyruvate  (cytosol)
   Genes: WP_013453842.1 or WP_049784034.1

3. Dihydropteroate synthase, EC 2.5.1.15
   4-Aminobenzoate + 6-hydroxymethyl-dihydropterin pyrophosphate -> Dihydropteroate + Diphosphate  (cytosol)
   Genes: WP_013455828.1

4. Dihydrofolate synthase, EC 6.3.2.17
   ATP + Dihydropteroate + L-Glutamate -> ADP + 7,8-Dihydrofolate + H+ + Phosphate  (cytosol)
   Genes: WP_013452490.1 or WP_013455828.1

5. Dihydrofolate reductase, EC 1.5.1.3
   7,8-Dihydrofolate + H+ + NADPH <-> NADP+ + 5,6,7,8-Tetrahydrofolate  (cytosol)
   Genes: WP_013452201.1 or WP_013455560.1

6. 1-deoxy-D-xylulose 5-phosphate synthase, EC 2.2.1.7
   Glyceraldehyde 3-phosphate + H+ + Pyruvate -> CO2 + 1-deoxy-D-xylulose 5-phosphate  (cytosol)
   Genes: WP_013453598.1

7. 1-deoxy-D-xylulose reductoisomerase, EC 1.1.1.267
   1-deoxy-D-xylulose 5-phosphate + H+ + NADPH -> 2-C-methyl-D-erythritol 4-phosphate + NADP+  (cytosol)
   Genes: WP_013454992.1

8. 2-C-methyl-D-erythritol 4-phosphate cytidylyltransferase, EC 2.7.7.60
   2-C-methyl-D-erythritol 4-phosphate + CTP + H+ -> 4-(cytidine 5'-diphospho)-2-C-methyl-D-erythritol + Diphosphate  (cytosol)
   Genes: WP_013454972.1

9. 4-(cytidine 5'-diphospho)-2-C-methyl-D-erythritol kinase, EC 2.7.1.148
   4-(cytidine 5'-diphospho)-2-C-methyl-D-erythritol + ATP -> 2-phospho-4-(cytidine 5'-diphospho)-2-C-methyl-D-erythritol + ADP + H+  (cytosol)
   Genes: WP_013452476.1

10. 2-C-methyl-D-erythritol 2,4-cyclodiphosphate synthase, EC 4.6.1.12
   2-phospho-4-(cytidine 5'-diphospho)-2-C-methyl-D-erythritol -> 2-C-methyl-D-erythritol 2,4-cyclodiphosphate + CMP  (cytosol)
   Genes: WP_013454938.1

11. Pyridoxine 5'-phosphate synthase
   1-deoxy-D-xylulose 5-phosphate + NAD+ + O-Phospho-4-hydroxy-L-threonine -> CO2 + H+ + 2 H2O + NADH + Pyridoxine 5'-phosphate + Phosphate  (cytosol)
   Genes: WP_013455312.1 or (WP_013453919.1 and WP_013455312.1)

12. Pyridoxine 5'-phosphate oxidase, EC 1.4.3.5
   O2 + Pyridoxine 5'-phosphate -> Hydrogen peroxide + Pyridoxal 5'-phosphate  (cytosol)
   Genes: WP_013452382.1

13. D-alanine transaminase
   D-Alanine + Pyridoxal 5'-phosphate -> Pyridoxamine 5'-phosphate + Pyruvate  (cytosol)
   Genes: WP_013455251.1

14. Hypothetical enyme, EC 3.1.3.74
   H2O + Pyridoxamine 5'-phosphate -> Phosphate + Pyridoxamine  (cytosol)

15. Pyridoxamine 5'-phosphate oxidase, EC 1.4.3.5
   H2O + O2 + Pyridoxamine 5'-phosphate -> Hydrogen peroxide + Ammonium + Pyridoxal 5'-phosphate  (cytosol)
   Genes: WP_013452382.1

16. Alanine transaminase
   L-Alanine + Pyridoxal 5'-phosphate -> Pyridoxamine 5'-phosphate + Pyruvate  (cytosol)
   Genes: WP_013455251.1

17. Pyridoxal 5-phosphate phosphatase, EC 3.1.3.74
   H2O + Pyridoxal 5'-phosphate -> Phosphate + Pyridoxal  (cytosol)
   Genes: WP_013453795.1

18. Pyridoxal kinase, EC 2.7.1.35
   ATP + Pyridoxal -> ADP + H+ + Pyridoxal 5'-phosphate  (cytosol)

19. Pyridoxine 5-phosphate phosphatase, EC 3.1.3.74
   H2O + Pyridoxine 5'-phosphate -> Phosphate + Pyridoxine  (cytosol)
   Genes: WP_013453795.1

20. Glutamyl-tRNA synthetase, EC 6.1.1.24
   ATP + L-Glutamate + TRNA (Glu) -> AMP + L-Glutamyl-tRNA(Glu) + Diphosphate  (cytosol)
   Genes: WP_013454638.1

21. Glutamyl-tRNA reductase, EC 1.2.1.70
   L-Glutamyl-tRNA(Glu) + H+ + NADPH -> L-Glutamate 1-semialdehyde + NADP+ + TRNA (Glu)  (cytosol)
   Genes: WP_013455076.1

22. Glutamate-1-semialdehyde aminotransferase, EC 5.4.3.8
   L-Glutamate 1-semialdehyde <-> 5-Amino-4-oxopentanoate  (cytosol)
   Genes: WP_085985389.1

23. Porphobilinogen synthase, EC 4.2.1.24
   2 5-Amino-4-oxopentanoate -> H+ + 2 H2O + Porphobilinogen  (cytosol)
   Genes: WP_013453742.1

24. Hydroxymethylbilane synthase, EC 4.3.1.8
   H2O + 4 Porphobilinogen -> Hydroxymethylbilane + 4 Ammonium  (cytosol)
   Genes: WP_013454888.1

25. Uroporphyrinogen-III synthase, EC 4.2.1.75
   Hydroxymethylbilane -> H2O + Uroporphyrinogen III  (cytosol)
   Genes: WP_013454675.1

26. Uroporphyrinogen methyltransferase, EC 2.1.1.107
   2 S-Adenosyl-L-methionine + Uroporphyrinogen III -> 2 S-Adenosyl-L-homocysteine + Dihydrosirohydrochlorin + H+  (cytosol)
   Genes: WP_013455108.1 or WP_013455109.1

27. Sirohydrochlorin dehydrogenase (NAD), EC 1.3.1.76
   Dihydrosirohydrochlorin + NAD+ -> H+ + NADH + Sirohydrochlorin  (cytosol)
   Genes: WP_013455108.1 or WP_013455109.1

28. Sirohydrochlorin ferrochelatase, EC 4.99.1.4
   Fe2+ + Sirohydrochlorin -> 3 H+ + Siroheme  (cytosol)
   Genes: WP_013455108.1 or WP_013455109.1

29. Uroporphyrinogen decarboxylase (uroporphyrinogen III), EC 4.1.1.37
   4 H+ + Uroporphyrinogen III -> 4 CO2 + Coproporphyrinogen III  (cytosol)
   Genes: WP_041649688.1

30. Coproporphyrinogen oxidase (O2 required), EC 1.3.3.3
   Coproporphyrinogen III + 2 H+ + O2 -> 2 CO2 + 2 H2O + Protoporphyrinogen IX  (cytosol)
   Genes: WP_013453627.1 or WP_013454672.1

31. Protoporphyrinogen oxidase (aerobic), EC 1.3.3.4
   1.5 O2 + Protoporphyrinogen IX -> 3 H2O + Protoporphyrin  (cytosol)
   Genes: WP_013453630.1 or WP_013455495.1

32. Ferrochelatase, EC 4.99.1.1
   Fe2+ + Protoporphyrin -> 2 H+ + Protoheme  (cytosol)
   Genes: WP_013454718.1

33. Heme O synthase, EC 2.5.1.-
   Farnesyl diphosphate + H2O + Protoheme -> Heme O + Diphosphate  (cytosol)
   Genes: WP_013455804.1

34. Oxygen Independent coproporphyrinogen-III oxidase, EC 1.3.99.22
   2 S-Adenosyl-L-methionine + Coproporphyrinogen III -> 2 CO2 + 2 5'-Deoxyadenosine + 2 L-Methionine + Protoporphyrinogen IX  (cytosol)
   Genes: WP_013453785.1

35. 5'-deoxyadenosine nuclosidase
   5'-Deoxyadenosine + H2O -> 5'-deoxyribose + Adenine  (cytosol)

36. O-Phospho-4-hydroxy-L-threonine:2-oxoglutarate aminotransferase, EC 2.6.1.52
   L-Glutamate + 2-Oxo-3-hydroxy-4-phosphobutanoate <-> 2-Oxoglutarate + O-Phospho-4-hydroxy-L-threonine  (cytosol)
   Genes: WP_013453228.1

37. 2-oxoglutarate decarboxylase, EC 4.1.1.71
   2-Oxoglutarate + H+ + Thiamine diphosphate -> CO2 + Succinate semialdehyde-thiamin diphosphate anion  (cytosol)

38. 2-succinyl-6-hydroxy-2,4-cyclohexadiene 1-carboxylate synthase
   Isochorismate + Succinate semialdehyde-thiamin diphosphate anion -> 2-Succinyl-6-hydroxy-2,4-cyclohexadiene-1-carboxylate + Pyruvate + Thiamine diphosphate  (cytosol)
   Genes: WP_013455887.1

39. O-succinylbenzoate-CoA synthase, EC 4.2.1.113
   2-Succinyl-6-hydroxy-2,4-cyclohexadiene-1-carboxylate -> H2O + O-Succinylbenzoate  (cytosol)
   Genes: WP_013452852.1

40. O-succinylbenzoate-CoA ligase, EC 6.2.1.26
   ATP + CoA + O-Succinylbenzoate -> AMP + Diphosphate + O-Succinylbenzoyl-CoA  (cytosol)
   Genes: WP_013455744.1

41. Naphthoate synthase, EC 4.1.3.36
   O-Succinylbenzoyl-CoA -> CoA + 1,4-Dihydroxy-2-naphthoate  (cytosol)
   Genes: WP_013455886.1

42. 1,4-dihydroxy-2-naphthoate octaprenyltransferase
   1,4-Dihydroxy-2-naphthoate + All-trans-Octaprenyl diphosphate -> 2-Demethylmenaquinone 8 + CO2 + H+ + Diphosphate  (cytosol)
   Genes: WP_013455355.1

43. S-adenosylmethione:2-demethylmenaquinone methyltransferase
   2-Demethylmenaquinone 8 + S-Adenosyl-L-methionine -> S-Adenosyl-L-homocysteine + H+ + Menaquinone 8  (cytosol)
   Genes: WP_013455239.1

44. L-aspartate oxidase
   L-Aspartate + Menaquinone 8 -> H+ + Iminoaspartate + Menaquinol 8  (cytosol)
   Genes: WP_013454842.1

45. Quinolinate synthase, EC 2.5.1.72
   Dihydroxyacetone phosphate + Iminoaspartate -> 2 H2O + Phosphate + Quinolinate  (cytosol)
   Genes: WP_013454841.1

46. Nicotinate-nucleotide diphosphorylase (carboxylating), EC 2.4.2.19
   2 H+ + 5-Phospho-alpha-D-ribose 1-diphosphate + Quinolinate -> CO2 + Nicotinate D-ribonucleotide + Diphosphate  (cytosol)
   Genes: WP_013454477.1

47. 1,4-dihydroxy-2-naphthoate octaprenyltransferase, EC 2.5.1.74
   1,4-Dihydroxy-2-naphthoate + H+ + All-trans-Octaprenyl diphosphate -> 2-Demethylmenaquinol 8 + CO2 + Diphosphate  (cytosol)
   Genes: WP_013455355.1

48. S-adenosylmethione:2-demthylmenaquinole methyltransferase (menaquinone 8), EC 2.1.1.163
   2-Demethylmenaquinol 8 + S-Adenosyl-L-methionine -> S-Adenosyl-L-homocysteine + H+ + Menaquinol 8  (cytosol)
   Genes: WP_013455095.1 or WP_013455239.1

49. 4-Hydroxy-L-threonine synthase, EC 4.2.3.1
   H2O + O-Phospho-4-hydroxy-L-threonine -> 4-Hydroxy-L-threonine + Phosphate  (cytosol)
   Genes: WP_013454984.1

50. 4-Hydroxy-L-threonine kinase, EC 2.7.1
   4-Hydroxy-L-threonine + ATP -> ADP + H+ + O-Phospho-4-hydroxy-L-threonine  (cytosol)
   Genes: WP_013454983.1

51. Aspartate 1-decarboxylase, EC 4.1.1.15
   L-Aspartate + H+ -> Beta-Alanine + CO2  (cytosol)
   Genes: WP_013454177.1 or WP_013454768.1

52. Pantothenate synthase, EC 6.3.2.1
   Beta-Alanine + ATP + (R)-Pantoate -> AMP + H+ + (R)-Pantothenate + Diphosphate  (cytosol)
   Genes: WP_013454178.1

53. L-aspartate oxidase
   L-Aspartate + Ubiquinone-8 -> H+ + Iminoaspartate + Ubiquinol-8  (cytosol)
   Genes: WP_013454842.1

54. L-aspartate oxidase, EC 1.5.99
   L-Aspartate + Fumarate -> H+ + Iminoaspartate + Succinate  (cytosol)
   Genes: WP_013454842.1

55. L-aspartate oxidase, EC 1.4.3.16
   L-Aspartate + O2 -> H+ + Hydrogen peroxide + Iminoaspartate  (cytosol)
   Genes: WP_013454842.1

56. Biotin synthase (ala-L producing)
   L-Cysteine + Dethiobiotin -> L-Alanine + Biotin + 2 H+  (cytosol)
   Genes: WP_013453234.1

57. Biotin synthase, EC 2.8.1.6
   Dethiobiotin + 2 Sulfur <-> Biotin + Hydrogen sulfide  (cytosol)

58. Biotin synthase, EC 2.8.1.6
   S-Adenosyl-L-methionine + Dethiobiotin + Sulfur -> Biotin + 5'-Deoxyadenosine + H+ + L-Methionine  (cytosol)
   Genes: WP_013453234.1

59. 3,4-Dihydroxy-2-butanone-4-phosphate synthase, EC 4.1.99.12
   D-Ribulose 5-phosphate -> 3,4-dihydroxy-2-butanone 4-phosphate + Formate + H+  (cytosol)
   Genes: WP_013453083.1

60. Riboflavin synthase, EC 2.5.1.78
   4-(1-D-Ribitylamino)-5-aminouracil + 3,4-dihydroxy-2-butanone 4-phosphate -> 6,7-Dimethyl-8-(1-D-ribityl)lumazine + 2 H2O + Phosphate  (cytosol)
   Genes: WP_013454629.1

61. Riboflavin synthase, EC 2.5.1.9
   2 6,7-Dimethyl-8-(1-D-ribityl)lumazine -> 4-(1-D-Ribitylamino)-5-aminouracil + Riboflavin  (cytosol)
   Genes: WP_013454629.1

62. Riboflavin kinase, EC 2.7.1.26
   ATP + Riboflavin -> ADP + FMN + H+  (cytosol)
   Genes: WP_013452934.1

63. FMN adenylyltransferase, EC 2.7.7.2
   ATP + FMN + H+ -> FAD + Diphosphate  (cytosol)
   Genes: WP_013452934.1

64. FMN reductase, EC 1.5.1.42
   FMN + H+ + NADH -> Reduced FMN + NAD+  (cytosol)
   Genes: WP_013453524.1

65. 1-hydroxy-2-methyl-2-(E)-butenyl 4-diphosphate reductase (dmpp), EC 1.17.1.2
   H+ + 1-hydroxy-2-methyl-2-(E)-butenyl 4-diphosphate + NADH -> Dimethylallyl diphosphate + H2O + NAD+  (cytosol)
   Genes: WP_013453008.1 or WP_013453607.1

66. Dimethylallyltranstransferase, EC 2.5.1.1
   Dimethylallyl diphosphate + Isopentenyl diphosphate -> Geranyl diphosphate + Diphosphate  (cytosol)
   Genes: WP_013453135.1 or WP_013453642.1

67. Geranyltranstransferase, EC 2.5.1.10
   Geranyl diphosphate + Isopentenyl diphosphate -> Farnesyl diphosphate + Diphosphate  (cytosol)
   Genes: WP_013453135.1 or WP_013453608.1 or WP_013453642.1

68. Octaprenyl pyrophosphate synthase, EC 2.5.1.90
   Farnesyl diphosphate + 5 Isopentenyl diphosphate -> All-trans-Octaprenyl diphosphate + 5 Diphosphate  (cytosol)
   Genes: WP_013453135.1

69. Undecaprenyl diphosphate synthase, EC 2.5.1, 2.5.1.31, 2.5.1.
   Farnesyl diphosphate + 8 Isopentenyl diphosphate -> 8 Diphosphate + Undecaprenyl diphosphate  (cytosol)
   Genes: WP_013453910.1

70. Erythrose 4-phosphate dehydrogenase, EC 1.2.1.72
   D-Erythrose 4-phosphate + H2O + NAD+ <-> 4-Phospho-D-erythronate + 2 H+ + NADH  (cytosol)
   Genes: WP_013452232.1

71. Erythronate 4-phosphate (4per) dehydrogenase, EC 1.1.1.290
   4-Phospho-D-erythronate + NAD+ <-> H+ + NADH + 2-Oxo-3-hydroxy-4-phosphobutanoate  (cytosol)
   Genes: WP_013455309.1

72. GDP diphosphokinase, EC 2.7.6.5
   ATP + GDP -> AMP + H+ + Guanosine 3',5'-bis(diphosphate)  (cytosol)
   Genes: WP_013453280.1

73. Guanosine-3',5'-bis(diphosphate) 3'-diphosphatase, EC 3.1.7.2
   H2O + Guanosine 3',5'-bis(diphosphate) -> GDP + Diphosphate  (cytosol)
   Genes: WP_013454917.1

74. Glutathione oxidoreductase, EC 1.8.1.7
   Oxidized glutathione + H+ + NADPH <-> 2 Reduced glutathione + NADP+  (cytosol)
   Genes: WP_013454243.1

75. Glutathione hydralase (periplasmic), EC 3.4.19, 3.4.19.13
   Reduced glutathione + H2O -> Cys-Gly + L-Glutamate  (periplasm)
   Genes: WP_013453472.1

76. GTP cyclohydrolase I, EC 3.5.4.16
   GTP + H2O -> 2-Amino-4-hydroxy-6-(erythro-1,2,3-trihydroxypropyl)dihydropteridine triphosphate + Formate + H+  (cytosol)
   Genes: WP_013452823.1

77. Dihydroneopterin triphosphate pyrophosphatase, EC 3.6.1.67
   2-Amino-4-hydroxy-6-(erythro-1,2,3-trihydroxypropyl)dihydropteridine triphosphate + H2O -> Dihydroneopterin monophosphate + H+ + Diphosphate  (cytosol)
   Genes: WP_013452241.1 or WP_013453044.1 or WP_013453503.1

78. Dihydroneopterin monophosphate dephosphorylase, EC 3.6.1.-
   Dihydroneopterin monophosphate + H2O -> Dihydroneopterin + Phosphate  (cytosol)
   Genes: WP_013453503.1

79. Dihydroneopterin aldolase reversible, EC 4.1.2.25
   Dihydroneopterin <-> 6-hydroxymethyl dihydropterin + Glycolaldehyde  (cytosol)

80. 6-hydroxymethyl-dihydropterin pyrophosphokinase, EC 2.7.6.3
   6-hydroxymethyl dihydropterin + ATP -> 6-hydroxymethyl-dihydropterin pyrophosphate + AMP + H+  (cytosol)
   Genes: WP_013453232.1

81. GTP cyclohydrolase II (25drapp), EC 3.5.4.25
   GTP + 3 H2O -> 2,5-Diamino-6-(ribosylamino)-4-(3H)-pyrimidinone 5'-phosphate + Formate + 2 H+ + Diphosphate  (cytosol)
   Genes: WP_013453083.1

82. Diaminohydroxyphosphoribosylaminopryrimidine deaminase (25drapp), EC 3.5.4.26
   2,5-Diamino-6-(ribosylamino)-4-(3H)-pyrimidinone 5'-phosphate + H+ + H2O -> 5-Amino-6-(5'-phosphoribosylamino)uracil + Ammonium  (cytosol)
   Genes: WP_013453629.1

83. 5-amino-6-(5-phosphoribosylamino)uracil reductase, EC 1.1.1.193
   5-Amino-6-(5'-phosphoribosylamino)uracil + H+ + NADPH -> 5-Amino-6-(5'-phosphoribitylamino)uracil + NADP+  (cytosol)
   Genes: WP_013453629.1

84. Pyrimidine phosphatase, EC 3.1.3.-
   5-Amino-6-(5'-phosphoribitylamino)uracil + H2O -> 4-(1-D-Ribitylamino)-5-aminouracil + Phosphate  (cytosol)

85. GTP diphosphokinase, EC 2.7.6.5
   ATP + GTP -> AMP + Guanosine 3'-diphosphate 5'-triphosphate + H+  (cytosol)
   Genes: WP_013453280.1

86. Guanosine 3'-diphosphate 5'-triphosphate 3'-diphosphatase, EC 3.1.7.2
   Guanosine 3'-diphosphate 5'-triphosphate + H2O -> GTP + Diphosphate  (cytosol)
   Genes: WP_013454917.1

87. Isochorismate synthase, EC 5.4.4.2
   Chorismate <-> Isochorismate  (cytosol)
   Genes: WP_013453273.1

88. 1-hydroxy-2-methyl-2-(E)-butenyl 4-diphosphate reductase (ipdp), EC 1.17.1.2
   H+ + 1-hydroxy-2-methyl-2-(E)-butenyl 4-diphosphate + NADH -> H2O + Isopentenyl diphosphate + NAD+  (cytosol)
   Genes: WP_013453008.1 or WP_013453607.1

89. Lipoyl(octanoyl) transferase
   H+ + Octanoyl-ACP (n-C8:0ACP) -> Acyl carrier protein + Octanoate (protein bound)  (cytosol)
   Genes: WP_013452946.1

90. Lipoate synthase
   [4Fe-4S] iron-sulfur cluster + 2 S-Adenosyl-L-methionine + H+ + NAD+ + Octanoate (protein bound) -> [2Fe-2S] iron-sulfur cluster + 2 5'-Deoxyadenosine + 2 Fe2+ + Lipoate (protein bound) + 2 L-Methionine + NADH  (cytosol)
   Genes: WP_013454931.1

91. Biotin synthase
   [2Fe-2S] iron-sulfur cluster + S-Adenosyl-L-methionine + Dethiobiotin -> [2Fe-1S] desulfurated iron-sulfur cluster + Biotin + 5'-Deoxyadenosine + H+ + L-Methionine  (cytosol)
   Genes: WP_013453234.1

92. SUF [2Fe-2S] regeneration
   [2Fe-1S] desulfurated iron-sulfur cluster + ATP + H2O + SufBCD scaffold complex + SufSE with bound sulfur -> ADP + 5 H+ + Phosphate + SufBCD with bound [2Fe-2S] cluster + SufSE sulfur acceptor complex  (cytosol)
   Genes: WP_013453059.1 and WP_013453061.1 and WP_013453062.1 and WP_013453063.1 and WP_013453064.1

93. SUF [2Fe-2S] Synthesis II
   ATP + FADH2 + 2 Fe2+ + H2O + SufBCD with bound [2Fe-2S] cluster + 2 SufSE with bound sulfur -> ADP + FAD + 7 H+ + Phosphate + SufBCD with two bound [2Fe-2S] clusters + 2 SufSE sulfur acceptor complex  (cytosol)

94. SUF [4Fe-4S] Reduction
   FADH2 + 2 H+ + SufBCD with two bound [2Fe-2S] clusters -> FAD + SufBCD with bound [4Fe-4S] cluster  (cytosol)
   Genes: WP_013453059.1 and WP_013453061.1 and WP_013453062.1

95. SUF [4Fe-4S] Transfer
   4 H+ + SufBCD with bound [4Fe-4S] cluster -> [4Fe-4S] iron-sulfur cluster + SufBCD scaffold complex  (cytosol)

96. Iron-sulfur cluster damage (peroxide, spontaneous)
   2 [4Fe-4S] iron-sulfur cluster + 2 H+ + Hydrogen peroxide -> 2 [3Fe-4S] damaged iron-sulfur cluster + 2 Fe3+ + 2 H2O  (cytosol)
   Genes: none (spontaneous)

97. Iron-sulfur cluster repair
   [3Fe-4S] damaged iron-sulfur cluster + Fe2+ -> [4Fe-4S] iron-sulfur cluster  (cytosol)
   Genes: WP_013454826.1

98. SUF Cysteine desulfuration
   L-Cysteine + SufSE sulfur acceptor complex -> L-Alanine + SufSE with bound sulfur  (cytosol)
   Genes: WP_013453063.1 and WP_013453064.1

99. 3-methyl-2-oxobutanoate hydroxymethyltransferase, EC 2.1.2.11
   3-Methyl-2-oxobutanoate + H2O + 5,10-Methylenetetrahydrofolate -> 2-Dehydropantoate + 5,6,7,8-Tetrahydrofolate  (cytosol)
   Genes: WP_013455667.1

100. 2-dehydropantoate 2-reductase, EC 1.1.1.169
   2-Dehydropantoate + H+ + NADPH -> NADP+ + (R)-Pantoate  (cytosol)

101. NAD diphosphatase, EC 3.6.1.9
   H2O + NAD+ -> AMP + 2 H+ + NMN  (cytosol)
   Genes: WP_013452971.1

102. Nicotinamide-nucleotide adenylyltransferase, EC 2.7.7.18
   ATP + H+ + NMN -> NAD+ + Diphosphate  (cytosol)
   Genes: WP_013453952.1 or WP_013455418.1

103. NAD kinase, EC 2.7.1.23
   ATP + NAD+ -> ADP + H+ + NADP+  (cytosol)
   Genes: WP_013453913.1

104. NAD nucleosidase, EC 3.5.1.-
   H2O + NAD+ -> ADPribose + H+ + Nicotinamide  (cytosol)

105. Nicotinamidase, EC 3.5.1.19
   H2O + Nicotinamide -> Nicotinate + Ammonium  (cytosol)
   Genes: WP_013455233.1

106. Nicotinic acid mononucleotide pyrophosphorylase, EC 6.3.4.21
   ATP + H2O + Nicotinate + 5-Phospho-alpha-D-ribose 1-diphosphate -> ADP + Nicotinate D-ribonucleotide + Phosphate + Diphosphate  (cytosol)
   Genes: WP_013455232.1

107. NAD synthase (nh3), EC 6.3.1.5
   ATP + Deamino-NAD+ + Ammonium -> AMP + H+ + NAD+ + Diphosphate  (cytosol)
   Genes: WP_013453314.1

108. Nmn hydrolysis, EC 3.1.3.5
   H2O + NMN -> Phosphate + N Ribosylnicotinamide C11H15N2O5  (extracellular space)
   Genes: WP_013452822.1

109. Pantetheine-phosphate adenylyltransferase, EC 2.7.7.3
   ATP + H+ + Pantetheine 4'-phosphate -> Dephospho-CoA + Diphosphate  (cytosol)
   Genes: WP_013453047.1

110. Dephospho-CoA kinase, EC 2.7.1.24
   ATP + Dephospho-CoA -> ADP + CoA + H+  (cytosol)
   Genes: WP_013454048.1

111. Ribosylnicotinamide kinase, EC 2.7.1.22
   ATP + N Ribosylnicotinamide C11H15N2O5 -> ADP + H+ + NMN  (cytosol)
   Genes: WP_013455418.1

112. Thiamine kinase, EC 2.7.1.89
   ATP + Thiamin -> ADP + H+ + Thiamin monophosphate  (cytosol)

113. Thiamine-phosphate kinase, EC 2.7.4.16
   ATP + Thiamin monophosphate -> ADP + Thiamine diphosphate  (cytosol)
   Genes: WP_013453713.1

Subsystem: Cofactor and Prosthetic Group Biosynthesis